Aminoacyl-tRNA biosynthesis in Marinobacter sp. BSs20148
Subsystem of Path2Models BMID000000142229, a genome-scale metabolic model of Marinobacter sp. BSs20148. It holds 23 reactions and 28 genes.
The model assigns no subsystems; reactions are grouped by the KEGG pathway of their KEGG reaction, so a group may be only a fragment of its pathway. Arrows are two-way because the pipeline did not curate directions.

- (6S)-5,6,7,8-tetrahydrofolate + N-formylmethionyl-tRNA(fMet) ⇌ 10-formyltetrahydrofolate(2-) + Met-tRNA(Met) in the intracellular. 10-Formyltetrahydrofolate:L-methionyl-tRNA N-formyltransferase (EC 2.1.2.9), encoded by MRBBS_0036.
- H(+) + diphosphate(3-) + AMP + Met-tRNA(Met) ⇌ ATP + L-methionine zwitterion + tRNA(Met) in the intracellular. L-Methionine:tRNAMet ligase (AMP-forming) (EC 6.1.1.10), encoded by MRBBS_1449.
- H(+) + ATP + L-cysteine zwitterion + tRNA(Cys) ⇌ diphosphate(3-) + AMP + L-cysteinyl-tRNA(Cys) in the intracellular. L-Cysteine:tRNA(Cys) ligase (AMP-forming) (EC 6.1.1.16), encoded by MRBBS_2444.
- ATP + L-glutamate + tRNA(Glu) ⇌ diphosphate(3-) + AMP + L-glutamyl-tRNA(Glu) in the intracellular. L-glutamate:tRNA(Glu) ligase (AMP-forming) (EC 6.1.1.17, 6.1.1.24), encoded by MRBBS_2484.
- H2O + ATP + L-glutamine zwitterion + L-glutamyl-tRNA(Glu) ⇌ 2 H(+) + ADP + L-glutamate + Gln-tRNA(Gln) + phosphate in the intracellular. Glu-tRNA(Gln):L-glutamine amido-ligase(ADP-forming) (EC 6.3.5.7), encoded by MRBBS_2276 or MRBBS_2285 or MRBBS_2710 or MRBBS_2711 or MRBBS_2712.
- H(+) + diphosphate(3-) + AMP + Gln-tRNA(Gln) ⇌ ATP + L-glutamine zwitterion + tRNA(Gln) in the intracellular. L-Glutamine:tRNA(Gln) ligase (AMP-forming) (EC 6.1.1.18), encoded by MRBBS_2445.
- H2O + ATP + L-glutamine zwitterion + L-aspartyl-tRNA(Asn) ⇌ 2 H(+) + ADP + L-glutamate + Asn-tRNA(Asn) + phosphate in the intracellular. Asp-tRNA(Asn):L-glutamine amido-ligase (ADP-forming) (EC 6.3.5.6), encoded by MRBBS_2276 or MRBBS_2285 or MRBBS_2710 or MRBBS_2711 or MRBBS_2712.
- H(+) + diphosphate(3-) + AMP + L-isoleucyl-tRNA(Ile) ⇌ L-isoleucine zwitterion + ATP + tRNA(Ile) in the intracellular. L-Isoleucine:tRNA(Ile) ligase (AMP-forming) (EC 6.1.1.5), encoded by MRBBS_0724.
- H(+) + diphosphate(3-) + AMP + L-histidyl-tRNA(His) ⇌ L-histidine zwitterion + ATP + tRNA(His) in the intracellular. L-Histidine:tRNA(His) ligase (AMP-forming) (EC 6.1.1.21), encoded by MRBBS_1679.
- H(+) + diphosphate(3-) + AMP + L-phenylalanyl-tRNA(Phe) ⇌ ATP + tRNA(Phe) + L-phenylalanine in the intracellular. L-Phenylalanine:tRNA(Ala) ligase (AMP-forming) (EC 6.1.1.20), encoded by MRBBS_2526 or MRBBS_2527.
- 2 H(+) + diphosphate(3-) + AMP + Arg-tRNA(Arg) ⇌ ATP + L-argininium(1+) + tRNA(Arg) in the intracellular. L-Arginine:tRNA(Arg) ligase (AMP-forming) (EC 6.1.1.19), encoded by MRBBS_0687.
- H(+) + diphosphate(3-) + AMP + glycyl-tRNA(Gly) ⇌ glycine + ATP + tRNA(Gly) in the intracellular. glycine:tRNA(Gly) ligase (AMP-forming) (EC 6.1.1.14), encoded by MRBBS_0032 or MRBBS_0033.
- ATP + L-aspartate(1-) + tRNA(Asp) ⇌ diphosphate(3-) + AMP + L-aspartyl-tRNA(Asn) in the intracellular. L-Aspartate:tRNA(Asp) ligase (AMP-forming) (EC 6.1.1.12, 6.1.1.23), encoded by MRBBS_2319.
- H(+) + diphosphate(3-) + AMP + L-seryl-tRNA(Ser) ⇌ ATP + L-serine + tRNA(Ser) in the intracellular. L-Serine:tRNA(Ser) ligase (AMP-forming) (EC 6.1.1.11), encoded by MRBBS_2117.
- H(+) + ATP + L-serine + tRNA(Sec) ⇌ diphosphate(3-) + AMP + L-seryl-tRNA(Sec) in the intracellular. L-serine:tRNASec ligase (AMP-forming) (EC 6.1.1.11), encoded by MRBBS_2117.
- H(+) + diphosphate(3-) + AMP + L-valyl-tRNA(Val) ⇌ L-valine zwitterion + ATP + tRNA(Val) in the intracellular. L-Valine:tRNAVal ligase (AMP-forming) (EC 6.1.1.9), encoded by MRBBS_1476.
- H(+) + diphosphate(3-) + AMP + Ala-tRNA(Ala) ⇌ ATP + L-alanine zwitterion + tRNA(Ala) in the intracellular. L-Alanine:tRNA(Ala) ligase (AMP-forming) (EC 6.1.1.7), encoded by MRBBS_1483.
- H(+) + ATP + L-lysinium(1+) + MNXM95609 ⇌ diphosphate(3-) + AMP + L-lysyl-tRNA(Lys) in the intracellular. L-Lysine:tRNALys ligase (AMP-forming) (EC 6.1.1.6), encoded by MRBBS_2666 or MRBBS_2764.
- H(+) + diphosphate(3-) + AMP + Leu-tRNA(Leu) ⇌ L-leucine zwitterion + ATP + tRNA(Leu) in the intracellular. L-Leucine:tRNA(Leu) ligase (AMP-forming) (EC 6.1.1.4), encoded by MRBBS_2728.
- H(+) + diphosphate(3-) + AMP + L-threonyl-tRNA(Thr) ⇌ L-threonine zwitterion + ATP + tRNA(Thr) in the intracellular. L-Threonine:tRNA(Thr) ligase (AMP-forming) (EC 6.1.1.3), encoded by MRBBS_2531.
- H(+) + diphosphate(3-) + AMP + L-tryptophyl-tRNA(Trp) ⇌ ATP + tRNA(Trp) + L-tryptophan zwitterion in the intracellular. L-Tryptophan -tRNA(Trp) ligase (AMP-forming) (EC 6.1.1.2), encoded by MRBBS_1713.
- H(+) + diphosphate(3-) + AMP + L-tyrosyl-tRNA(Tyr) ⇌ ATP + L-tyrosine zwitterion + tRNA(Tyr) in the intracellular. L-Tyrosine:tRNA(Tyr) ligase (AMP-forming) (EC 6.1.1.1), encoded by MRBBS_0594.
- H(+) + diphosphate(3-) + AMP + L-prolyl-tRNA(Pro) ⇌ L-proline + ATP + tRNA(Pro) in the intracellular. L-proline:tRNA(Pro) ligase (AMP-forming) (EC 6.1.1.15), encoded by MRBBS_2345.

Genes: MRBBS_0036, MRBBS_2484, MRBBS_0724, MRBBS_1679, MRBBS_2526, MRBBS_2527, MRBBS_0687, MRBBS_2445, MRBBS_2444, MRBBS_0032, MRBBS_0033, MRBBS_2319, MRBBS_2117, MRBBS_1449, MRBBS_1476, MRBBS_1483, MRBBS_2666, MRBBS_2764, MRBBS_2728, MRBBS_2531, MRBBS_1713, MRBBS_0594, MRBBS_2345, MRBBS_2276, MRBBS_2285, MRBBS_2710, MRBBS_2711, MRBBS_2712